Choline metabolism in cancer - Neogale vison (American mink)
KEGG pathway nvs05231
Organism: Neogale vison (American mink) (Eukaryotes > Animals > Mammals > Carnivora)
Projected from a reference pathway through KEGG orthologs, so not all of it need apply to this organism.
Class: Human Diseases > Cancer: overview

[Interactions and regulation (reference wiring, genes placed by orthology)]
- EGF group (EGF, PDGFA, PDGFB, PDGFC, PDGFD) activates EGFR/PDGFRA/PDGFRB.
- EGFR/PDGFRA/PDGFRB activates GRB2 and PIK3CD group (PIK3CD, PIK3CA, PIK3CB, PIK3R3, PIK3R2, PIK3R1).
- GRB2 activates SOS2/SOS1.
- SOS2/SOS1 activates HRAS group (HRAS, KRAS, NRAS, 122899136 [NRAS]).
- HRAS group activates RAF1 and RALGDS.
- HRAS group indirectly activates PLD2/PLD1 and PLCG1.
- RAF1 indirectly activates PLD2/PLD1 and CHKB/CHKA.
- RAF1 activates MAP2K1/MAP2K2 by phosphorylation.
- MAP2K1/MAP2K2 activates MAPK3/MAPK1 by phosphorylation.
- MAPK3/MAPK1 inhibits PCYT1B/PCYT1A by phosphorylation.
- MAPK3/MAPK1 induces expression of PLA2G4F group (PLA2G4F, PLA2G4E, PLA2G4D, PLA2G4B, PLA2G4A).
- RALGDS activates MAPK10/MAPK8/MAPK9.
- RALGDS indirectly activates PLD2/PLD1 and CHKB/CHKA.
- MAPK10/MAPK8/MAPK9 inhibits PCYT1B/PCYT1A by phosphorylation.
- MAPK10/MAPK8/MAPK9 induces expression of PLA2G4F group.
- PIK3CD group activates Phosphatidylinositol-3,4,5-trisphosphate.
- PIK3CD group indirectly activates CHKB/CHKA and PLD2/PLD1.
- Phosphatidylinositol-3,4,5-trisphosphate activates PDPK1.
- PDPK1 activates AKT1/AKT2/AKT3.
- AKT1/AKT2/AKT3 inhibits TSC1/TSC2 by phosphorylation.
- RHEB activates MTOR.
- MTOR activates RPS6KB1/RPS6KB2 by phosphorylation.
- MTOR inhibits EIF4EBP1 by phosphorylation.
- SP1 indirectly activates SLC5A7 group (SLC5A7, SLC44A1, SLC44A5, SLC44A2, SLC44A4, SLC44A3, SLC22A1, SLC22A2, SLC22A3, SLC22A5, SLC22A4, 122891130 [SLC44A1]).
- HIF1A indirectly activates CHKB/CHKA.
- Phosphatidate activates RAF1, MTOR, PIP5K1A/PIP5K1C/PIP5K1B and RAC1/RAC2/RAC3.
- RAC1/RAC2/RAC3 indirectly activates WASF1/WASF2/WASF3.
- PIP5K1A/PIP5K1C/PIP5K1B indirectly activates WAS.
- JUN/FOS indirectly activates CHKB/CHKA.
- SP1 indirectly activates PLD2/PLD1.
- SP1 indirectly activates PCYT1B/PCYT1A.
- Diacylglycerol activates PRKCA/PRKCB/PRKCG.

[Genes]
- PIP5K1A (122900499): phosphatidylinositol 4-phosphate 5-kinase type-1 alpha isoform X1 [K00889; EC 2.7.1.68]
- PIP5K1C (122909883): phosphatidylinositol 4-phosphate 5-kinase type-1 gamma isoform X1 [K00889; EC 2.7.1.68]
- PIP5K1B (122917723): phosphatidylinositol 4-phosphate 5-kinase type-1 beta isoform X1 [K00889; EC 2.7.1.68]
- DGKA (122892435): diacylglycerol kinase alpha isoform X1 [K00901; EC 2.7.1.107]
- DGKK (122897274): diacylglycerol kinase kappa [K00901; EC 2.7.1.107]
- DGKD (122902433): diacylglycerol kinase delta isoform X1 [K00901; EC 2.7.1.107]
- DGKB (122904869): diacylglycerol kinase beta isoform X1 [K00901; EC 2.7.1.107]
- DGKI (122905110): diacylglycerol kinase iota isoform X1 [K00901; EC 2.7.1.107]
- DGKE (122906550): diacylglycerol kinase epsilon [K00901; EC 2.7.1.107]
- DGKH (122907119): diacylglycerol kinase eta isoform X1 [K00901; EC 2.7.1.107]
- DGKG (122908779): diacylglycerol kinase gamma isoform X1 [K00901; EC 2.7.1.107]
- DGKZ (122912877): diacylglycerol kinase zeta isoform X1 [K00901; EC 2.7.1.107]
- DGKQ (122919134): diacylglycerol kinase theta isoform X1 [K00901; EC 2.7.1.107]
- PIK3CD (122899425): phosphatidylinositol 4,5-bisphosphate 3-kinase catalytic subunit delta isoform isoform X1 [K00922; EC 2.7.1.153]
- PIK3CA (122908712): phosphatidylinositol 4,5-bisphosphate 3-kinase catalytic subunit alpha isoform [K00922; EC 2.7.1.153]
- PIK3CB (122908899): phosphatidylinositol 4,5-bisphosphate 3-kinase catalytic subunit beta isoform [K00922; EC 2.7.1.153]
- PCYT1B (122897076): choline-phosphate cytidylyltransferase B isoform X1 [K00968; EC 2.7.7.15]
- PCYT1A (122908841): choline-phosphate cytidylyltransferase A [K00968; EC 2.7.7.15]
- CHPT1 (122891783): cholinephosphotransferase 1 isoform X1 [K00994; EC 2.7.8.2]
- PLPP1 (122889507): phospholipid phosphatase 1 isoform X1 [K01080; EC 3.1.3.4, 3.1.3.113, 3.1.3.114, 3.1.3.115]
- PLPP3 (122900016): phospholipid phosphatase 3 [K01080; EC 3.1.3.4, 3.1.3.113, 3.1.3.114, 3.1.3.115]
- PLPP2 (122909995): phospholipid phosphatase 2 isoform X1 [K01080; EC 3.1.3.4, 3.1.3.113, 3.1.3.114, 3.1.3.115]
- PLD2 (122906672): phospholipase D2 isoform X1 [K01115; EC 3.1.4.4]
- PLD1 (122908696): phospholipase D1 isoform X1 [K01115; EC 3.1.4.4]
- PLCG1 (122916074): 1-phosphatidylinositol 4,5-bisphosphate phosphodiesterase gamma-1 isoform X1 [K01116; EC 3.1.4.11]
- PIK3R3 (122899916): phosphatidylinositol 3-kinase regulatory subunit gamma [K02649]
- PIK3R2 (122909588): phosphatidylinositol 3-kinase regulatory subunit beta [K02649]
- PIK3R1 (122918946): phosphatidylinositol 3-kinase regulatory subunit alpha isoform X1 [K02649]
- PRKCA (122906063): protein kinase C alpha type [K02677; EC 2.7.11.13]
- HRAS (122913220): GTPase HRas isoform X1 [K02833]
- SOS2 (122894274): son of sevenless homolog 2 isoform X1 [K03099]
- SOS1 (122915138): son of sevenless homolog 1 isoform X1 [K03099]
- EGF (122889261): pro-epidermal growth factor isoform X1 [K04357]
- PDGFA (122895287): platelet-derived growth factor subunit A [K04359]
- EGFR (122904647): epidermal growth factor receptor [K04361; EC 2.7.10.1]
- PDGFRA (122919222): platelet-derived growth factor receptor alpha isoform X1 [K04363; EC 2.7.10.1]
- GRB2 (122905991): growth factor receptor-bound protein 2 [K04364]
- RAF1 (122909192): RAF proto-oncogene serine/threonine-protein kinase isoform X1 [K04366; EC 2.7.11.1]
- MAP2K1 (122892965): dual specificity mitogen-activated protein kinase kinase 1 [K04368; EC 2.7.12.2]
- MAP2K2 (122909871): dual specificity mitogen-activated protein kinase kinase 2 [K04369; EC 2.7.12.2]
- MAPK3 (122895342): mitogen-activated protein kinase 3 [K04371; EC 2.7.11.24]
- MAPK1 (122903200): mitogen-activated protein kinase 1 [K04371; EC 2.7.11.24]
- FOS (122893478): proto-oncogene c-Fos [K04379]
- RAC1 (122895963): ras-related C3 botulinum toxin substrate 1 isoform X1 [K04392]
- MAPK10 (122889452): mitogen-activated protein kinase 10 isoform X1 [K04440; EC 2.7.11.24]
- MAPK8 (122900866): mitogen-activated protein kinase 8 isoform X1 [K04440; EC 2.7.11.24]
- MAPK9 (122915651): mitogen-activated protein kinase 9 isoform X1 [K04440; EC 2.7.11.24]
- JUN (122900023): transcription factor AP-1 [K04448]
- AKT1 (122894172): RAC-alpha serine/threonine-protein kinase [K04456; EC 2.7.11.1]
- AKT2 (122912036): RAC-beta serine/threonine-protein kinase isoform X1 [K04456; EC 2.7.11.1]
- AKT3 (122918524): RAC-gamma serine/threonine-protein kinase isoform X1 [K04456; EC 2.7.11.1]
- SP1 (122892412): transcription factor Sp1 [K04684]
- RPS6KB1 (122906505): ribosomal protein S6 kinase beta-1 isoform X1 [K04688; EC 2.7.11.1]
- RPS6KB2 (122913186): ribosomal protein S6 kinase beta-2 isoform X1 [K04688; EC 2.7.11.1]
- PDGFRB (122894113): platelet-derived growth factor receptor beta isoform X1 [K05089; EC 2.7.10.1]
- PDGFC (122889497): platelet-derived growth factor C isoform X1 [K05450]
- PDGFD (122912247): platelet-derived growth factor D isoform X1 [K05450]
- WAS (122896409): wiskott-Aldrich syndrome protein [K05747]
- WASF2 (122899633): wiskott-Aldrich syndrome protein family member 2 [K05748]
- WASF1 (122903649): wiskott-Aldrich syndrome protein family member 1 isoform X1 [K05753]
- WASF3 (122906954): wiskott-Aldrich syndrome protein family member 3 isoform X1 [K06083]
- LYPLA1 (122904597): acyl-protein thioesterase 1 isoform X1 [K06128; EC 3.1.1.5]
- PDPK1 (122895932): 3-phosphoinositide-dependent protein kinase 1 [K06276; EC 2.7.11.1]
- 122891130: choline transporter-like protein 1 [K06515]
- SLC44A1 (122917383): choline transporter-like protein 1 isoform X1 [K06515]
- MTOR (122899446): serine/threonine-protein kinase mTOR [K07203; EC 2.7.11.1]
- EIF4EBP1 (122889886): eukaryotic translation initiation factor 4E-binding protein 1 [K07205]
- TSC1 (122917138): hamartin [K07206]
- TSC2 (122896129): tuberin isoform X1 [K07207]
- RHEB (122905217): GTP-binding protein Rheb [K07208]
- KRAS (122892446): GTPase KRas isoform X1 [K07827]
- 122899136: LOW QUALITY PROTEIN: GTPase NRas-like [K07828]
- NRAS (122900359): GTPase NRas [K07828]
- RAC2 (122891553): ras-related C3 botulinum toxin substrate 2 isoform X1 [K07860]
- RAC3 (122905874): ras-related C3 botulinum toxin substrate 3 isoform X1 [K07861]
- SLC22A1 (122902798): solute carrier family 22 member 1 isoform X1 [K08198]
- SLC22A2 (122902794): solute carrier family 22 member 2 [K08199]
- SLC22A3 (122902787): solute carrier family 22 member 3 [K08200]
- SLC22A5 (122891919): solute carrier family 22 member 5 isoform X1 [K08202]
- SLC22A4 (122891950): solute carrier family 22 member 4 [K08202]
- HIF1A (122894188): hypoxia-inducible factor 1-alpha [K08268]
- RALGDS (122917134): ral guanine nucleotide dissociation stimulator [K08732]
- CHKB (122891359): choline/ethanolamine kinase [K14156; EC 2.7.1.32, 2.7.1.82]
- CHKA (122913201): choline kinase alpha isoform X1 [K14156; EC 2.7.1.32, 2.7.1.82]
- SLC5A7 (122915681): high affinity choline transporter 1 [K14387]
- SLC44A3 (122900218): choline transporter-like protein 3 isoform X1 [K15282]
- SLC44A5 (122900099): choline transporter-like protein 5 [K15377]
- SLC44A2 (122909725): choline transporter-like protein 2 isoform X1 [K15377]
- SLC44A4 (122911483): choline transporter-like protein 4 isoform X1 [K15377]
- PLA2G4F (122892878): cytosolic phospholipase A2 zeta [K16342; EC 3.1.1.4]
- PLA2G4E (122893816): cytosolic phospholipase A2 epsilon [K16342; EC 3.1.1.4]
- PLA2G4D (122893817): cytosolic phospholipase A2 delta [K16342; EC 3.1.1.4]
- PLA2G4B (122894305): cytosolic phospholipase A2 beta isoform X1 [K16342; EC 3.1.1.4]
- PLA2G4A (122918634): cytosolic phospholipase A2 isoform X1 [K16342; EC 3.1.1.4]
- PDGFB (122892168): platelet-derived growth factor subunit B isoform X1 [K17386]
- GPCPD1 (122916245): glycerophosphocholine phosphodiesterase GPCPD1 isoform X1 [K18695; EC 3.1.4.2]
- PRKCB (122895627): protein kinase C beta type isoform X1 [K19662; EC 2.7.11.13]
- PRKCG (122911685): protein kinase C gamma type [K19663; EC 2.7.11.13]
